Organism: Citrus clementina
Source: MapMan bin assignment (PLAZA 5.0)

Genes assigned to this bin (1):
- LOC18047909 (wee1-like protein kinase)

MapMan bin: Protein modification > phosphorylation > protein kinase (WEE)
Identifier: 18.4.19
Parent bin: Protein modification > phosphorylation
